Organism: Cardamine hirsuta
Source: MapMan bin assignment (PLAZA 5.0)

Genes assigned to this bin (4):
CARHR009570, CARHR009660, CARHR054330, CARHR054520

MapMan bin: Protein biosynthesis > ribosome biogenesis > large ribosomal subunit (LSU) > LSU proteome > component RPL21
Identifier: 17.1.2.1.21
Parent bin: Protein biosynthesis > ribosome biogenesis > large ribosomal subunit (LSU) > LSU proteome
